MapMan bin: RNA biosynthesis > transcriptional regulation > AHL transcription factor superfamily > clade-B transcription factor (AHL)
Species: Secale cereale
Database: MapMan bin assignment (PLAZA 5.0)
Identifier: 15.5.8.2
Parent bin: RNA biosynthesis > transcriptional regulation > AHL transcription factor superfamily

Genes assigned to this bin (18):
- GWHGASIY021440
- GWHGASIY021493
- GWHGASIY036558
- GWHGASIY035685
- GWHGASIY002667
- GWHGASIY002674
- GWHGASIY030777
- GWHGASIY025335
- GWHGASIY042631
- GWHGASIY026855
- GWHGASIY020256
- GWHGASIY034385
- GWHGASIY002671
- GWHGASIY010341
- GWHGASIY021500
- GWHGASIY030587
- GWHGASIY010009
- GWHGASIY002374
